MapMan bin: Cytoskeleton organisation > nuclear dynamics > nuclear movement > SUN-WIP cytoskeleton-nucleoskeleton-linker complex > inner nuclear envelope component Cter-SUN
Species: Ananas comosus
Database: MapMan bin assignment (PLAZA 5.0)
Identifier: 20.4.2.1.1
Parent bin: Cytoskeleton organisation > nuclear dynamics > nuclear movement > SUN-WIP cytoskeleton-nucleoskeleton-linker complex

Genes assigned to this bin (2):
- LOC109720533 (protein SAD1/UNC-84 domain protein 1-like)
- LOC109728191 (protein SAD1/UNC-84 domain protein 1-like)
